Organism: Phyllostachys edulis
Source: MapMan bin assignment (PLAZA 5.0)

Genes assigned to this bin (6):
PH02Gene14778, PH02Gene30099, PH02Gene42551, PH02Gene43887, PH02Gene44169, PH02Gene45389

MapMan bin: Protein biosynthesis > ribosome biogenesis > small ribosomal subunit (SSU) > SSU proteome > component RPS4
Identifier: 17.1.3.1.5
Parent bin: Protein biosynthesis > ribosome biogenesis > small ribosomal subunit (SSU) > SSU proteome
